Pathway: Lipopolysaccharide biosynthesis - Shewanella zhangzhouensis
KEGG pathway szh00540
Organism: Shewanella zhangzhouensis (Prokaryotes > Bacteria > other Gammaproteobacteria > Shewanella)
Projected from a reference pathway through KEGG orthologs, so not all of it need apply to this organism.
Class: Metabolism > Glycan biosynthesis and metabolism

KDO2-lipid A biosynthesis, Raetz pathway, LpxL-LpxM type (module M00060, complete in this genome)
(1) UDP-N-acetyl-alpha-D-glucosamine => UDP-3-O-(3-hydroxytetradecanoyl)-N-acetylglucosamine. (3R)-3-Hydroxytetradecanoyl-[acyl-carrier protein] + UDP-N-acetyl-alpha-D-glucosamine <=> Acyl-carrier protein + UDP-3-O-(3-hydroxytetradecanoyl)-N-acetylglucosamine (R04567, EC 2.3.1.129). Catalysed by UDP-N-acetylglucosamine acyltransferase: lpxA (K0H63_06265).
(2) UDP-3-O-(3-hydroxytetradecanoyl)-N-acetylglucosamine => UDP-3-O-(3-hydroxytetradecanoyl)-D-glucosamine. UDP-3-O-(3-hydroxytetradecanoyl)-N-acetylglucosamine + H2O <=> UDP-3-O-(3-hydroxytetradecanoyl)-D-glucosamine + Acetate (R04587, EC 3.5.1.108). Catalysed by UDP-3-O-[3-hydroxymyristoyl] N-acetylglucosamine deacetylase: lpxC (K0H63_01890).
(3) UDP-3-O-(3-hydroxytetradecanoyl)-D-glucosamine => UDP-2,3-bis(3-hydroxytetradecanoyl)glucosamine. UDP-3-O-(3-hydroxytetradecanoyl)-D-glucosamine + (3R)-3-Hydroxytetradecanoyl-[acyl-carrier protein] <=> UDP-2,3-bis(3-hydroxytetradecanoyl)glucosamine + Acyl-carrier protein (R04550, EC 2.3.1.191). Catalysed by UDP-3-O-[3-hydroxymyristoyl] glucosamine N-acyltransferase: lpxD (K0H63_06255).
(4) UDP-2,3-bis(3-hydroxytetradecanoyl)glucosamine => Lipid X. UDP-2,3-bis(3-hydroxytetradecanoyl)glucosamine + H2O <=> UMP + Lipid X (R04549, EC 3.6.1.54). Catalysed by UDP-2,3-diacylglucosamine hydrolase: K0H63_06610.
(5) UDP-2,3-bis(3-hydroxytetradecanoyl)glucosamine + Lipid X => Lipid A disaccharide. UDP-2,3-bis(3-hydroxytetradecanoyl)glucosamine + Lipid X <=> UDP + Lipid A disaccharide (R04606, EC 2.4.1.182). Catalysed by lipid-A-disaccharide synthase: lpxB (K0H63_06270).
(6) Lipid A disaccharide => 2,3,2'3'-Tetrakis(3-hydroxytetradecanoyl)-D-glucosaminyl-1,6-beta-D-glucosamine 1,4'-bisphosphate. ATP + Lipid A disaccharide <=> ADP + 2,3,2'3'-Tetrakis(3-hydroxytetradecanoyl)-D-glucosaminyl-1,6-beta-D-glucosamine 1,4'-bisphosphate (R04657, EC 2.7.1.130). Catalysed by tetraacyldisaccharide 4'-kinase: lpxK (K0H63_07225).
(7) 2,3,2'3'-Tetrakis(3-hydroxytetradecanoyl)-D-glucosaminyl-1,6-beta-D-glucosamine 1,4'-bisphosphate => 3-Deoxy-D-manno-octulosonyl-lipid IV(A). 2,3,2'3'-Tetrakis(3-hydroxytetradecanoyl)-D-glucosaminyl-1,6-beta-D-glucosamine 1,4'-bisphosphate + CMP-3-deoxy-D-manno-octulosonate <=> 3-Deoxy-D-manno-octulosonyl-lipid IV(A) + CMP (R04658, EC 2.4.99.12). Catalysed by 3-deoxy-D-manno-octulosonic-acid transferase: waaA (K0H63_00465).
(8) 3-Deoxy-D-manno-octulosonyl-lipid IV(A) => KDO2-lipid IVA. 3-Deoxy-D-manno-octulosonyl-lipid IV(A) + CMP-3-deoxy-D-manno-octulosonate <=> KDO2-lipid IVA + CMP (R05074, EC 2.4.99.13). Catalysed by 3-deoxy-D-manno-octulosonic-acid transferase: waaA.
(9) KDO2-lipid IVA => Lauroyl-KDO2-lipid IV(A). Dodecanoyl-[acyl-carrier protein] + KDO2-lipid IVA <=> Lauroyl-KDO2-lipid IV(A) + Acyl-carrier protein (R05146, EC 2.3.1.241). Catalysed by Kdo2-lipid IVA lauroyltransferase/acyltransferase: lpxL (K0H63_04030).
(10) Lauroyl-KDO2-lipid IV(A) => KDO2-lipid A. Tetradecanoyl-[acp] + Lauroyl-KDO2-lipid IV(A) <=> KDO2-lipid A + Acyl-carrier protein (R05075, EC 2.3.1.243). Catalysed by lauroyl-Kdo2-lipid IVA myristoyltransferase: lpxM (K0H63_10980).

Further reactions
- 1-Dephospho-KDO2-lipid A => 1-PEtN-KDO2-lipid A. Phosphatidylethanolamine + 1-Dephospho-KDO2-lipid A <=> Diacylglycerol + 1-PEtN-KDO2-lipid A (R12202, EC 2.7.8.43). Catalysed by lipid A ethanolaminephosphotransferase: K0H63_09450.
- 3-Deoxy-D-manno-octulosonyl-lipid IV(A) => 4-O-Phospho-alpha-Kdo-(2->6)-lipid IVA. 3-Deoxy-D-manno-octulosonyl-lipid IV(A) + ATP <=> 4-O-Phospho-alpha-Kdo-(2->6)-lipid IVA + ADP (R09767, EC 2.7.1.166). Catalysed by 3-deoxy-D-manno-octulosonic acid kinase: K0H63_00470.
- (9Z)-Hexadec-9-enoyl-KDO2-lipid IV(A) => Palmitoleoyl-myristoyl-KDO2-lipid A. Tetradecanoyl-[acp] + (9Z)-Hexadec-9-enoyl-KDO2-lipid IV(A) <=> Palmitoleoyl-myristoyl-KDO2-lipid A + Acyl-carrier protein (R12197, EC 2.3.1.243). Catalysed by lauroyl-Kdo2-lipid IVA myristoyltransferase: lpxM.
- KDO2-lipid A => KDO2-lipid A 1-(2-aminoethyl diphosphate). Phosphatidylethanolamine + KDO2-lipid A <=> Diacylglycerol + KDO2-lipid A 1-(2-aminoethyl diphosphate) (R11555, EC 2.7.8.43). Catalysed by lipid A ethanolaminephosphotransferase: K0H63_09450.
- KDO2-lipid A 1-(2-aminoethyl diphosphate) => KDO2-lipid A 1,4'-bis(2-aminoethyl diphosphate). Phosphatidylethanolamine + KDO2-lipid A 1-(2-aminoethyl diphosphate) <=> Diacylglycerol + KDO2-lipid A 1,4'-bis(2-aminoethyl diphosphate) (R11557, EC 2.7.8.43). Catalysed by lipid A ethanolaminephosphotransferase: K0H63_09450.
- Octadecanoyl-[acyl-carrier protein] + H. pylori KDO2-lipid IVA <=> Stearoyl-KDO2-lipid IVA + Acyl-carrier protein (R12193, EC 2.3.1.-). Catalysed by Kdo2-lipid IVA lauroyltransferase/acyltransferase: lpxL.
- 3-Deoxy-D-manno-octulosonyl-lipid IV(A) + CMP-3-deoxy-D-manno-octulosonate <=> Di[3-deoxy-D-manno-octulosonyl]-lipid IV(A) + CMP (R06285, EC 2.4.99.13). Catalysed by 3-deoxy-D-manno-octulosonic-acid transferase: waaA.

Modules complete in this genome
- KDO2-lipid A biosynthesis, Raetz pathway, LpxL-LpxM type (M00060)
